Aminoacyl-tRNA biosynthesis - Streptococcus ruminantium
KEGG pathway srq00970
Organism: Streptococcus ruminantium (Prokaryotes > Bacteria > Bacilli > Streptococcus)
The steps and any description are KEGG's general ones. This genome's genes are matched to them by orthology.
Class: Genetic Information Processing > Translation

## Reactions
L-Tyrosine => L-Tyrosyl-tRNA(Tyr). ATP + L-Tyrosine + tRNA(Tyr) <=> AMP + Diphosphate + L-Tyrosyl-tRNA(Tyr) (R02918, EC 6.1.1.1). Catalysed by tyrosyl-tRNA synthetase: SR187_0775.
L-Alanine => L-Alanyl-tRNA. ATP + L-Alanine + tRNA(Ala) <=> AMP + Diphosphate + L-Alanyl-tRNA (R03038, EC 6.1.1.7). Catalysed by alanyl-tRNA synthetase: SR187_3300.
L-Arginine => L-Arginyl-tRNA(Arg). ATP + L-Arginine + tRNA(Arg) <=> AMP + Diphosphate + L-Arginyl-tRNA(Arg) (R03646, EC 6.1.1.19). Catalysed by arginyl-tRNA synthetase: SR187_9850.
L-Asparagine => L-Asparaginyl-tRNA(Asn). ATP + L-Asparagine + tRNA(Asn) <=> AMP + Diphosphate + L-Asparaginyl-tRNA(Asn) (R03648, EC 6.1.1.22). Catalysed by asparaginyl-tRNA synthetase: SR187_6900.
L-Asparaginyl-tRNA(Asn) => L-Aspartyl-tRNA(Asn). L-Asparaginyl-tRNA(Asn) + L-Glutamate + Orthophosphate + ADP <=> L-Aspartyl-tRNA(Asn) + L-Glutamine + ATP + H2O (R04212, EC 6.3.5.6). Catalysed by aspartyl-tRNA(Asn)/glutamyl-tRNA(Gln) amidotransferase subunit A: gatA (SR187_1785); aspartyl-tRNA(Asn)/glutamyl-tRNA(Gln) amidotransferase subunit B: gatB (SR187_1790); aspartyl-tRNA(Asn)/glutamyl-tRNA(Gln) amidotransferase subunit C: gatC (SR187_1780).
L-Cysteine => L-Cysteinyl-tRNA(Cys). ATP + L-Cysteine + tRNA(Cys) <=> AMP + Diphosphate + L-Cysteinyl-tRNA(Cys) (R03650, EC 6.1.1.16). Catalysed by cysteinyl-tRNA synthetase: SR187_8800.
L-Glutamate => L-Glutamyl-tRNA(Gln). ATP + L-Glutamate + tRNA(Gln) <=> AMP + Diphosphate + L-Glutamyl-tRNA(Gln) (R03651, EC 6.1.1.24). Catalysed by nondiscriminating glutamyl-tRNA synthetase: SR187_9340.
Glutaminyl-tRNA => L-Glutamyl-tRNA(Gln). Glutaminyl-tRNA + L-Glutamate + Orthophosphate + ADP <=> L-Glutamyl-tRNA(Gln) + L-Glutamine + ATP + H2O (R03905, EC 6.3.5.7). Catalysed by aspartyl-tRNA(Asn)/glutamyl-tRNA(Gln) amidotransferase subunit A: gatA; aspartyl-tRNA(Asn)/glutamyl-tRNA(Gln) amidotransferase subunit B: gatB; aspartyl-tRNA(Asn)/glutamyl-tRNA(Gln) amidotransferase subunit C: gatC.
Glycine => Glycyl-tRNA(Gly). ATP + Glycine + tRNA(Gly) <=> AMP + Diphosphate + Glycyl-tRNA(Gly) (R03654, EC 6.1.1.14). Catalysed by glycyl-tRNA synthetase alpha chain: SR187_7960; glycyl-tRNA synthetase beta chain: SR187_7955.
L-Histidine => L-Histidyl-tRNA(His). ATP + L-Histidine + tRNA(His) <=> AMP + Diphosphate + L-Histidyl-tRNA(His) (R03655, EC 6.1.1.21). Catalysed by histidyl-tRNA synthetase: SR187_1425.
L-Isoleucine => L-Isoleucyl-tRNA(Ile). ATP + L-Isoleucine + tRNA(Ile) <=> AMP + Diphosphate + L-Isoleucyl-tRNA(Ile) (R03656, EC 6.1.1.5). Catalysed by isoleucyl-tRNA synthetase: SR187_2390.
L-Leucine => L-Leucyl-tRNA. ATP + L-Leucine + tRNA(Leu) <=> AMP + Diphosphate + L-Leucyl-tRNA (R03657, EC 6.1.1.4). Catalysed by leucyl-tRNA synthetase: SR187_9615.
L-Lysine => L-Lysyl-tRNA. ATP + L-Lysine + tRNA(Lys) <=> AMP + Diphosphate + L-Lysyl-tRNA (R03658, EC 6.1.1.6). Catalysed by lysyl-tRNA synthetase, class II: SR187_7435.
L-Methionine => L-Methionyl-tRNA. ATP + L-Methionine + tRNA(Met) <=> AMP + Diphosphate + L-Methionyl-tRNA (R03659, EC 6.1.1.10). Catalysed by methionyl-tRNA synthetase: SR187_3260.
L-Methionyl-tRNA + 10-Formyltetrahydrofolate <=> Tetrahydrofolate + N-Formylmethionyl-tRNA (R03940, EC 2.1.2.9). Catalysed by methionyl-tRNA formyltransferase: SR187_2000.
L-Phenylalanine => L-Phenylalanyl-tRNA(Phe). ATP + L-Phenylalanine + tRNA(Phe) <=> AMP + Diphosphate + L-Phenylalanyl-tRNA(Phe) (R03660, EC 6.1.1.20). Catalysed by phenylalanyl-tRNA synthetase alpha chain: SR187_3630; phenylalanyl-tRNA synthetase beta chain: SR187_3635.
L-Proline => L-Prolyl-tRNA(Pro). ATP + L-Proline + tRNA(Pro) <=> AMP + Diphosphate + L-Prolyl-tRNA(Pro) (R03661, EC 6.1.1.15). Catalysed by prolyl-tRNA synthetase: SR187_8940.
L-Serine => L-Seryl-tRNA(Ser). ATP + L-Serine + tRNA(Ser) <=> AMP + Diphosphate + L-Seryl-tRNA(Ser) (R03662, EC 6.1.1.11). Catalysed by seryl-tRNA synthetase: SR187_8030.
L-Threonine => L-Threonyl-tRNA(Thr). ATP + L-Threonine + tRNA(Thr) <=> AMP + Diphosphate + L-Threonyl-tRNA(Thr) (R03663, EC 6.1.1.3). Catalysed by threonyl-tRNA synthetase: SR187_2950.
L-Tryptophan => L-Tryptophanyl-tRNA(Trp). ATP + L-Tryptophan + tRNA(Trp) <=> AMP + Diphosphate + L-Tryptophanyl-tRNA(Trp) (R03664, EC 6.1.1.2). Catalysed by tryptophanyl-tRNA synthetase: SR187_10095.
L-Valine => L-Valyl-tRNA(Val). ATP + L-Valine + tRNA(Val) <=> AMP + Diphosphate + L-Valyl-tRNA(Val) (R03665, EC 6.1.1.9). Catalysed by valyl-tRNA synthetase: SR187_2265.
L-Aspartate => L-Aspartyl-tRNA(Asp). tRNA(Asp) + L-Aspartate + ATP <=> L-Aspartyl-tRNA(Asp) + Diphosphate + AMP (R05577, EC 6.1.1.12). Catalysed by aspartyl-tRNA synthetase: SR187_9910.
L-Glutamate => L-Glutamyl-tRNA(Glu). tRNA(Glu) + L-Glutamate + ATP <=> L-Glutamyl-tRNA(Glu) + Diphosphate + AMP (R05578, EC 6.1.1.24). Catalysed by nondiscriminating glutamyl-tRNA synthetase: SR187_9340.
L-Serine => L-Seryl-tRNA(Sec). ATP + L-Serine + tRNA(Sec) <=> AMP + Diphosphate + L-Seryl-tRNA(Sec) (R08218, EC 6.1.1.11). Catalysed by seryl-tRNA synthetase: SR187_8030.

## Other genes on the map
SR187_1685: tRNA-Ala [K14218]
SR187_2090: tRNA-Ala [K14218]
SR187_0120: tRNA-Ala [K14218]
SR187_0625: tRNA-Ala [K14218]
SR187_5470: tRNA-Arg [K14219]
SR187_0170: tRNA-Arg [K14219]
SR187_10125: tRNA-Arg [K14219]
SR187_2140: tRNA-Arg [K14219]
SR187_6705: tRNA-Arg [K14219]
SR187_1710: tRNA-Asn [K14220]
SR187_10115: tRNA-Asn [K14220]
SR187_1700: tRNA-Asn [K14220]
SR187_0140: tRNA-Asp [K14221]
SR187_2110: tRNA-Asp [K14221]
SR187_9030: tRNA-Asn [K14222]
SR187_5480: tRNA-Gln [K14223]
SR187_0690: tRNA-Gln [K14223]
SR187_1705: tRNA-Glu [K14224]
SR187_1715: tRNA-Glu [K14224]
SR187_10120: tRNA-Glu [K14224]
SR187_0655: tRNA-Glu [K14224]
SR187_0645: tRNA-Gly [K14225]
SR187_0160: tRNA-Gly [K14225]
SR187_2130: tRNA-Gly [K14225]
SR187_0685: tRNA-His [K14226]
SR187_0205: tRNA-Ile [K14227]
SR187_0650: tRNA-Ile [K14227]
SR187_2135: tRNA-Leu [K14228]
SR187_9230: tRNA-Thr [K14228]
SR187_0695: tRNA-Leu [K14228]
SR187_0165: tRNA-Leu [K14228]
SR187_0150: tRNA-Leu [K14228]
SR187_2120: tRNA-Leu [K14228]
SR187_1660: tRNA-Leu [K14228]
SR187_9700: tRNA-Arg [K14229]
SR187_0145: tRNA-Lys [K14229]
SR187_2115: tRNA-Lys [K14229]
SR187_0180: tRNA-Met [K14230]
SR187_0185: tRNA-Met [K14230]
SR187_0195: tRNA-fMet [K14230]
SR187_0665: tRNA-fMet [K14230]
SR187_0200: tRNA-Phe [K14231]
SR187_0670: tRNA-Phe [K14231]
SR187_2145: tRNA-Pro [K14232]
SR187_0175: tRNA-Pro [K14232]
SR187_3905: tRNA-Ser [K14233]
SR187_0210: tRNA-Ser [K14233]
SR187_0190: tRNA-Ser [K14233]
SR187_0660: tRNA-Ser [K14233]
SR187_0155: tRNA-Thr [K14234]
SR187_7280: tRNA-Thr [K14234]
SR187_2125: tRNA-Thr [K14234]
SR187_0680: tRNA-Trp [K14235]
SR187_5485: tRNA-Tyr [K14236]
SR187_0675: tRNA-Tyr [K14236]
SR187_2105: tRNA-Val [K14237]
SR187_0135: tRNA-Val [K14237]
SR187_0640: tRNA-Val [K14237]
